Glycerol degradation via glycerol kinase pathway in Roseivivax lentus

Class: Polyol metabolism. Proteins placed by automatic annotation (unreviewed entries).

Sub-pathway: sn-glycerol 3-phosphate from glycerol
Step 1 of 1: glycerol kinase (EC 2.7.1.30). Genes: glpK (SAMN05421759_10744, A0A1N7N7M9)
  glycerol + ATP = sn-glycerol 3-phosphate + ADP + H(+) [RHEA:21644]
